9823 (GEMsforTrophicLevels): Beta oxidation of phytanic acid (peroxisomal)
Organism: Sus scrofa
19 reactions and 21 genes.

1. HMR_3480, EC 6.2.1.24
   AMP + phytanoyl-CoA + PPi <-> ATP + CoA + phytanic acid  (cytosol)
   Genes: SLC27A2
   Evidence: PMID 11356164

2. HMR_3482, EC 6.2.1.24
   AMP + phytanoyl-CoA + PPi <-> ATP + CoA + phytanic acid  (peroxisome)
   Genes: SLC27A2
   Evidence: PMID 11356164, 10198260

3. HMR_3484, EC 1.14.11.18
   AKG + O2 + phytanoyl-CoA -> 2-hydroxyphytanoyl-CoA + CO2 + succinate  (peroxisome)
   Genes: PHYH
   Evidence: PMID 8954107, 16186124, 11555634

4. HMR_3486, EC 4.1.-.-
   2-hydroxyphytanoyl-CoA -> 2(S)-pristanal + formyl-CoA  (peroxisome)
   Genes: HACL1 or KRTAP11-1
   Evidence: PMID 10468558, 9166898

5. HMR_3488, EC 1.14.11.18
   2(S)-pristanal + H2O + NAD+ -> (2R,6S,10S)-pristanate + 2 H+ + NADH  (peroxisome)
   Genes: PHYH
   Evidence: PMID 9662422, 11356164

6. HMR_3489, EC 6.2.1.3
   (2R,6S,10S)-pristanate + ATP + CoA <-> (2S)-pristanoyl-CoA + AMP + PPi  (peroxisome)
   Genes: ACSBG1 or LOC100158115 or SLC27A2 or ACSL4 or ACSBG2 or MEIKIN or ACSL6 or ACSL1 or ACSL3 or ACSL5
   Evidence: PMID 11356164

7. HMR_3498, EC 1.3.3.6
   (2S)-pristanoyl-CoA + O2 -> H2O2 + trans-2,3-dehydropristanoyl-CoA  (peroxisome)
   Genes: ACOX3 or ACOX1
   Evidence: PMID 11356164, 9271077, 8387517, 8943006, 15599942

8. HMR_3501, EC 4.2.1.17
   H2O + trans-2,3-dehydropristanoyl-CoA -> 3-hydroxypristanoyl-CoA  (peroxisome)
   Genes: ECI2 and HADHA and EHHADH
   Evidence: PMID 11060359, 16385454, 8902629, 9089413

9. HMR_3503, EC 1.1.1.35, 1.1.1.211
   3-hydroxypristanoyl-CoA + NAD+ -> 3-ketopristanoyl-CoA + H+ + NADH  (peroxisome)
   Genes: ACAA1 and HSD17B4 and EHHADH
   Evidence: PMID 11060359, 16385454, 8902629, 9089413

10. 4, 8, 12-Trimethyltridecanoyl Coenzyme A:Propanoyl Coenzyme A C2-4, 8, 12-Trimethyltridecanoyltransferase, EC 2.3.1.154
   3-ketopristanoyl-CoA + CoA -> 4,8,12-trimethyltridecanoyl-CoA + propanoyl-CoA  (peroxisome)
   Genes: MYO5B and ACAA1
   Evidence: PMID 10706581, 16685654

11. HMR_3506, EC 1.3.3.6
   4,8,12-trimethyltridecanoyl-CoA + O2 -> (4R,8R,12R)-trimethyl-(2E)-tridecenoyl-CoA + H2O2  (peroxisome)
   Genes: ACOX3 or ACOX1
   Evidence: PMID 11356164, 9271077, 9469587

12. HMR_3508, EC 4.2.1.17
   (4R,8R,12R)-trimethyl-(2E)-tridecenoyl-CoA + H2O -> 3(R)-hydroxy-(4R,8R,12R)-trimethyl-tridecanoyl-CoA  (peroxisome)
   Genes: ECI2 and HADHA and EHHADH
   Evidence: PMID 11060359

13. HMR_3509, EC 1.1.1.35, 1.1.1.211
   3(R)-hydroxy-(4R,8R,12R)-trimethyl-tridecanoyl-CoA + NAD+ -> 3-oxo-(4R,8R,12R)-trimethyl-tridecanoyl-CoA + H+ + NADH  (peroxisome)
   Genes: ACAA1 and HSD17B4 and EHHADH
   Evidence: PMID 11060359

14. HMR_3510, EC 2.3.1.16
   3-oxo-(4R,8R,12R)-trimethyl-tridecanoyl-CoA + CoA -> (2R,6R,10R)-trimethyl-hendecanoyl-CoA + acetyl-CoA  (peroxisome)
   Genes: MYO5B and ACAA1
   Evidence: PMID 11060359

15. HMR_3493, EC 6.2.1.-
   (2R)-pristanoyl-CoA + AMP + PPi <-> ATP + CoA + pristanic acid  (peroxisome)
   Genes: SLC27A2
   Evidence: PMID 11356164, 10198260

16. HMR_3512, EC 1.3.3.6
   (2S,6R,10R)-trimethyl-hendecanoyl-CoA + O2 -> (2S,6R,10R)-trimethyl-(2E)-hendecenoyl-CoA + H2O2  (peroxisome)
   Genes: ACOX3 or ACOX1
   Evidence: PMID 11356164, 9271077

17. HMR_3513, EC 4.2.1.17
   (2S,6R,10R)-trimethyl-(2E)-hendecenoyl-CoA + H2O -> 3(R)-hydroxy-(2S,6R,10)-trimethyl-hendecanoyl-CoA  (peroxisome)
   Genes: ECI2 and HADHA and EHHADH
   Evidence: PMID 11060359

18. HMR_3514, EC 1.1.1.35, 1.1.1.211
   3(R)-hydroxy-(2S,6R,10)-trimethyl-hendecanoyl-CoA + NAD+ -> 3-oxo-(2S,6R,10R)-trimethyl-hendecanoyl-CoA + H+ + NADH  (peroxisome)
   Genes: ACAA1 and HSD17B4 and EHHADH
   Evidence: PMID 11060359

19. HMR_3515, EC 2.3.1.154
   3-oxo-(2S,6R,10R)-trimethyl-hendecanoyl-CoA + CoA -> 4(R),8-dimethyl-nonanoyl-CoA + propanoyl-CoA  (peroxisome)
   Genes: MYO5B and ACAA1
   Evidence: PMID 11060359

Genes: SLC27A2, PHYH, HACL1, KRTAP11-1, ACSBG1, LOC100158115, ACSL4, ACSBG2, MEIKIN, ACSL6, ACSL1, ACSL3, ACSL5, ACOX3, ACOX1, ECI2, HADHA, EHHADH, ACAA1, HSD17B4, MYO5B